A KEGG organism pathway
Organism: Kribbella qitaiheensis (Prokaryotes > Bacteria > Actinomycetota > Kribbella)
Projected from a reference pathway through KEGG orthologs, so not all of it need apply to this organism.

Genes:
- F1D05_15990: NADH-quinone oxidoreductase subunit
- F1D05_16145: NADH-quinone oxidoreductase subunit
- F1D05_15930: NADH-quinone oxidoreductase subunit
- F1D05_16140: NADH-quinone oxidoreductase subunit
- F1D05_16135: NADH-quinone oxidoreductase subunit

The pathway described above: Oxidative phosphorylation - Kribbella qitaiheensis
KEGG pathway kqi00190
Class: Metabolism > Energy metabolism

Modules complete in this genome:
- Succinate dehydrogenase, prokaryotes (M00149)
- Cytochrome bc1 complex respiratory unit (M00151)
- Cytochrome c oxidase, prokaryotes (M00155)
